# Pinene, camphor and geraniol degradation - Gemmatirosa kalamazoonensis
KEGG pathway gba00907
Organism: Gemmatirosa kalamazoonensis (Prokaryotes > Bacteria > Gemmatimonadota > Gemmatirosa)
The steps and any description are KEGG's general ones. This genome's genes are matched to them by orthology.
Class: Metabolism > Metabolism of terpenoids and polyketides

[Reactions]
- 7-Methyl-3-oxo-6-octenoyl-CoA => 5-Methylhex-4-enoyl-CoA. 7-Methyl-3-oxo-6-octenoyl-CoA + CoA <=> 5-Methylhex-4-enoyl-CoA + Acetyl-CoA (R08091, EC 2.3.1.16). Catalysed by acetyl-CoA acyltransferase: J421_4418, J421_4543.
- (2E)-5-Methylhexa-2,4-dienoyl-CoA => 3-Hydroxy-5-methylhex-4-enoyl-CoA. (2E)-5-Methylhexa-2,4-dienoyl-CoA + H2O <=> 3-Hydroxy-5-methylhex-4-enoyl-CoA (R08093, EC 4.2.1.17). Catalysed by 3-hydroxyacyl-CoA dehydrogenase / enoyl-CoA hydratase / 3-hydroxybutyryl-CoA epimerase: J421_4542.
- 3-Hydroxy-5-methylhex-4-enoyl-CoA => 5-Methyl-3-oxo-4-hexenoyl-CoA. 3-Hydroxy-5-methylhex-4-enoyl-CoA + NAD+ <=> 5-Methyl-3-oxo-4-hexenoyl-CoA + NADH + H+ (R08094, EC 1.1.1.35). Catalysed by 3-hydroxyacyl-CoA dehydrogenase / enoyl-CoA hydratase / 3-hydroxybutyryl-CoA epimerase: J421_4542.
- 5-Methyl-3-oxo-4-hexenoyl-CoA => 3-Methylcrotonyl-CoA. 5-Methyl-3-oxo-4-hexenoyl-CoA + CoA <=> 3-Methylcrotonyl-CoA + Acetyl-CoA (R08095, EC 2.3.1.16). Catalysed by acetyl-CoA acyltransferase: J421_4418, J421_4543.
- cis-2-Methyl-5-isopropylhexa-2,5-dienoyl-CoA => 3-Hydroxy-2,6-dimethyl-5-methylene-heptanoyl-CoA. cis-2-Methyl-5-isopropylhexa-2,5-dienoyl-CoA + H2O <=> 3-Hydroxy-2,6-dimethyl-5-methylene-heptanoyl-CoA (R06411, EC 4.2.1.17). Catalysed by 3-hydroxyacyl-CoA dehydrogenase / enoyl-CoA hydratase / 3-hydroxybutyryl-CoA epimerase: J421_4542.
- trans-2-Methyl-5-isopropylhexa-2,5-dienoyl-CoA => 3-Hydroxy-2,6-dimethyl-5-methylene-heptanoyl-CoA. trans-2-Methyl-5-isopropylhexa-2,5-dienoyl-CoA + H2O <=> 3-Hydroxy-2,6-dimethyl-5-methylene-heptanoyl-CoA (R06412, EC 4.2.1.17). Catalysed by 3-hydroxyacyl-CoA dehydrogenase / enoyl-CoA hydratase / 3-hydroxybutyryl-CoA epimerase: J421_4542.
